Alanine, aspartate and glutamate metabolism in Anaerostipes hominis (ex Lee et al. 2021)
Subsystem of 2025494.3 (emmamglass/ProbioticsAndWomensHealth), a genome-scale metabolic model of Anaerostipes hominis (ex Lee et al. 2021). It holds 14 reactions and 21 genes.
The model file names no subsystems; reactions are grouped by the subsystem or pathway that their identifiers have in BiGG, VMH, KEGG or MetaCyc, so a group may be only a fragment of its pathway.
Gene identifiers with a prefix, such as nev:NTE_00759, appear to be sequence matches in KEGG and can belong to other species.

1. L-Aspartate ammonia-lyase (rxn00347_c), EC 3.5.1.38, 4.3.1.1
   L-Aspartate <-> NH3 + Fumarate  (cytosol)
   Genes: nev:NTE_00759 or slr:L21SP2_1966

2. 2-(Nomega-L-arginino)succinate arginine-lyase (fumarate-forming) (rxn27716_c), EC 4.3.2.1
   L-Argininosuccinate <-> L-Arginine + Fumarate  (cytosol)
   Genes: acac:EYQ97_07435

3. ARGSS (rxn27717_c), EC 6.3.4.5
   Citrulline + ATP + L-Aspartate -> L-Argininosuccinate + PPi + AMP + 2 H+  (cytosol)
   Genes: arf:AR1Y2_2089

4. 2-Oxosuccinamate amidohydrolase (rxn24177_c), EC 3.5.1.-, 3.5.1.3
   2-Oxosuccinamate + H2O <-> NH3 + Oxaloacetate  (cytosol)
   Genes: mmil:sm9_0516

5. 2-oxoglutarate-glutamate aminotransferase (rxn30355_c), EC 2.6.1.1
   L-Aspartate + 2-Oxoglutarate <-> Oxaloacetate + L-Glutamate  (cytosol)
   Genes: aae:aq_1969 or acac:EYQ97_04555

6. GOGAT (rxn27889_c), EC 1.4.1.13
   2 L-Glutamate + NADP <-> 2-Oxoglutarate + L-Glutamine + NADPH + H+  (cytosol)
   Genes: acac:EYQ97_10215 or dori:FH5T_11755 or acac:EYQ97_10220 or acac:EYQ97_05100

7. Glutamate Dehydrogenase 2 (rxn27887_c), EC 1.4.1.3, 1.4.1.4
   H2O + NADP + L-Glutamate <-> NH3 + NADPH + 2-Oxoglutarate + H+  (cytosol)
   Genes: acac:EYQ97_10215 or dori:FH5T_11755 or acac:EYQ97_10220 or acac:EYQ97_05100 or acac:EYQ97_01135

8. 2-Oxoglutaramate amidohydrolase (rxn31885_c), EC 3.5.1.-, 3.5.1.111, 3.5.1.3
   2-Oxoglutaramate + H2O <-> NH3 + 2-Oxoglutarate  (cytosol)
   Genes: mmil:sm9_0516

9. GLUN (rxn30680_c), EC 3.5.1.2, 3.5.1.38, 6.3.5.4
   H2O + L-Glutamine -> NH3 + L-Glutamate  (cytosol)
   Genes: acac:EYQ97_04730 or haxi:HAALTHF_04080n or acac:EYQ97_04735 or sha:SH0383

10. Glutamate-Ammonia Ligase (rxn19836_c), EC 6.3.1.2
   ATP + NH3 + L-Glutamate -> ADP + Phosphate + L-Glutamine + H+  (cytosol)
   Genes: acac:EYQ97_04740 or acac:EYQ97_11355

11. AS (rxn38046_c), EC 6.3.5.4
   H2O + ATP + L-Aspartate + L-Glutamine -> L-Asparagine + PPi + AMP + L-Glutamate + 2 H+  (cytosol)
   Genes: acac:EYQ97_12920

12. Glucosamine--Fructose-6-Phosphate Aminotransferase (Isomerizing) (rxn32371_c), EC 2.6.1.16
   L-Glutamine + D-fructose-6-phosphate <-> L-Glutamate + D-Glucosamine phosphate  (cytosol)
   Genes: arf:AR1Y2_0762

13. L-ASPARTATE-OXIDASE-RXN (rxn32053_c), EC 1.4.3.16, 1.4.3.2
   H2O + O2 + L-Aspartate -> NH3 + H2O2 + Oxaloacetate  (cytosol)
   Genes: acac:EYQ97_03310

14. L-Alanine:NAD+ oxidoreductase (deaminating) (rxn00278_c), EC 1.4.1.1
   H2O + NAD + L-Alanine <-> NADH + NH3 + Pyruvate + H+  (cytosol)

Genes: acac:EYQ97_10215, dori:FH5T_11755, acac:EYQ97_10220, acac:EYQ97_05100, acac:EYQ97_01135, aae:aq_1969, acac:EYQ97_04555, nev:NTE_00759, slr:L21SP2_1966, arf:AR1Y2_2089, mmil:sm9_0516, acac:EYQ97_04730, haxi:HAALTHF_04080n, acac:EYQ97_04735, sha:SH0383, acac:EYQ97_04740, acac:EYQ97_11355, acac:EYQ97_07435, acac:EYQ97_12920, acac:EYQ97_03310, arf:AR1Y2_0762